Organism: Zostera marina
Source: MapMan bin assignment (PLAZA 5.0)

Genes assigned to this bin (1):
- Zosma06g08260

MapMan bin: Vesicle trafficking > post-Golgi trafficking > vesicle tethering > RAB5-RAB7-dependent pathway > MON1-CCZ1 RAB7 nucleotide exchange factor complex > component CCZ1
Identifier: 22.3.4.5.5.2
Parent bin: Vesicle trafficking > post-Golgi trafficking > vesicle tethering > RAB5-RAB7-dependent pathway > MON1-CCZ1 RAB7 nucleotide exchange factor complex
